Organism: Acer truncatum
Source: MapMan bin assignment (PLAZA 5.0)

Genes assigned to this bin (2):
- Atru.chr13.1286
- Atru.chr8.2385

MapMan bin: Amino acid metabolism > biosynthesis > aspartate family > aspartate-derived amino acids > lysine > LL-diaminopimelate aminotransferase
Identifier: 4.1.2.2.3.3
Parent bin: Amino acid metabolism > biosynthesis > aspartate family > aspartate-derived amino acids > lysine
